Organism: Lutimaribacter pacificus. Proteins placed by automatic annotation (unreviewed entries).

Sub-pathway: IMP from 5-formamido-1-(5-phospho-D-ribosyl)imidazole-4-carboxamide
Step 1 of 1: IMP cyclohydrolase (EC 3.5.4.10); phosphoribosylaminoimidazolecarboxamide formyltransferase (EC 2.1.2.3). Genes: purH (SAMN05444142_102307, A0A1H0GNL9)
  IMP + H2O = 5-formamido-1-(5-phospho-D-ribosyl)imidazole-4-carboxamide [RHEA:18445]
  (6R)-10-formyltetrahydrofolate + 5-amino-1-(5-phospho-beta-D-ribosyl)imidazole-4-carboxamide = 5-formamido-1-(5-phospho-D-ribosyl)imidazole-4-carboxamide + (6S)-5,6,7,8-tetrahydrofolate [RHEA:22192]

Sub-pathway: N(1)-(5-phospho-D-ribosyl)glycinamide from 5-phospho-alpha-D-ribose 1-diphosphate
Step 1 of 2: amidophosphoribosyltransferase (EC 2.4.2.14). Genes: purF (SAMN05444142_101912, A0A1H0AU86)
  5-phospho-beta-D-ribosylamine + L-glutamate + diphosphate = 5-phospho-alpha-D-ribose 1-diphosphate + L-glutamine + H2O [RHEA:14905]
Step 2 of 2: phosphoribosylamine--glycine ligase (EC 6.3.4.13). Genes: purD (SAMN05444142_101762, A0A1H0B6B3)
  5-phospho-beta-D-ribosylamine + glycine + ATP = N(1)-(5-phospho-beta-D-ribosyl)glycinamide + ADP + phosphate + H(+) [RHEA:17453]

Sub-pathway: N(2)-formyl-N(1)-(5-phospho-D-ribosyl)glycinamide from N(1)-(5-phospho-D-ribosyl)glycinamide (10-formyl THF route)
Step 1 of 1: phosphoribosylglycinamide formyltransferase 1 (EC 2.1.2.2). Genes: purN (SAMN05444142_105232, A0A1H0F8M6)
  N(1)-(5-phospho-beta-D-ribosyl)glycinamide + (6R)-10-formyltetrahydrofolate = N(2)-formyl-N(1)-(5-phospho-beta-D-ribosyl)glycinamide + (6S)-5,6,7,8-tetrahydrofolate + H(+) [RHEA:15053]

Sub-pathway: 5-amino-1-(5-phospho-D-ribosyl)imidazole from N(2)-formyl-N(1)-(5-phospho-D-ribosyl)glycinamide
Step 1 of 2: phosphoribosylformylglycinamidine synthase (EC 6.3.5.3). Genes: purS (SAMN05444142_1011105, A0A1H0AEU9), purL (SAMN05444142_105143, A0A1H0F165)
  N(2)-formyl-N(1)-(5-phospho-beta-D-ribosyl)glycinamide + L-glutamine + ATP + H2O = 2-formamido-N(1)-(5-O-phospho-beta-D-ribosyl)acetamidine + L-glutamate + ADP + phosphate + H(+) [RHEA:17129]
Step 1 of 2: phosphoribosylformylglycinamidine synthase (EC 6.3.5.3); glutaminase (EC 3.5.1.2). Genes: purQ (SAMN05444142_1011106, A0A1H0ACB0)
  N(2)-formyl-N(1)-(5-phospho-beta-D-ribosyl)glycinamide + L-glutamine + ATP + H2O = 2-formamido-N(1)-(5-O-phospho-beta-D-ribosyl)acetamidine + L-glutamate + ADP + phosphate + H(+) [RHEA:17129]
  L-glutamine + H2O = L-glutamate + NH4(+) [RHEA:15889]
Step 2 of 2: phosphoribosylformylglycinamidine cyclo-ligase (EC 6.3.3.1). Genes: purM (SAMN05444142_105231, A0A1H0F8L9)
  2-formamido-N(1)-(5-O-phospho-beta-D-ribosyl)acetamidine + ATP = 5-amino-1-(5-phospho-beta-D-ribosyl)imidazole + ADP + phosphate + H(+) [RHEA:23032]

Sub-pathway: 5-amino-1-(5-phospho-D-ribosyl)imidazole-4-carboxylate from 5-amino-1-(5-phospho-D-ribosyl)imidazole (N5-CAIR route)
Step 1 of 2: 5-(carboxyamino)imidazole ribonucleotide synthase (EC 6.3.4.18). Genes: purK (SAMN05444142_10191, A0A1H0CZ07)
  5-amino-1-(5-phospho-beta-D-ribosyl)imidazole + hydrogencarbonate + ATP = 5-carboxyamino-1-(5-phospho-D-ribosyl)imidazole + ADP + phosphate + 2 H(+) [RHEA:19317]
Step 2 of 2: 5-(carboxyamino)imidazole ribonucleotide mutase (EC 5.4.99.18). Genes: purE (SAMN05444142_10192, A0A1H0CYW0)
  5-carboxyamino-1-(5-phospho-D-ribosyl)imidazole + H(+) = 5-amino-1-(5-phospho-D-ribosyl)imidazole-4-carboxylate [RHEA:13193]

Sub-pathway: 5-amino-1-(5-phospho-D-ribosyl)imidazole-4-carboxamide from 5-amino-1-(5-phospho-D-ribosyl)imidazole-4-carboxylate
Step 1 of 2: phosphoribosylaminoimidazolesuccinocarboxamide synthase (EC 6.3.2.6). Genes: purC (SAMN05444142_1011104, A0A1H0ACI8)
  5-amino-1-(5-phospho-D-ribosyl)imidazole-4-carboxylate + L-aspartate + ATP = (2S)-2-[5-amino-1-(5-phospho-beta-D-ribosyl)imidazole-4-carboxamido]succinate + ADP + phosphate + 2 H(+) [RHEA:22628]
Step 2 of 2: adenylosuccinate lyase (EC 4.3.2.2). Genes: SAMN05444142_101958 (A0A1H0AQA0)
  (2S)-2-[5-amino-1-(5-phospho-beta-D-ribosyl)imidazole-4-carboxamido]succinate = 5-amino-1-(5-phospho-beta-D-ribosyl)imidazole-4-carboxamide + fumarate [RHEA:23920]
  N(6)-(1,2-dicarboxyethyl)-AMP = fumarate + AMP [RHEA:16853]

Pathway: IMP biosynthesis via de novo pathway (purine metabolism) in Lutimaribacter pacificus.
